# Other glycan degradation - Rhizoctonia solani
KEGG pathway rsx00511
Organism: Rhizoctonia solani (Eukaryotes > Fungi > Basidiomycetes > Agaricomycetes)
Genes are placed on KEGG's reference pathway by orthology. The organism may not use every step.
Only part of this genome's gene assignments is listed here.
Class: Metabolism > Glycan biosynthesis and metabolism

Genes:
- RhiXN_12153: glycoside hydrolase family 38 protein [K01191; EC 3.2.1.24]
- RhiXN_00451: beta-mannosidase [K01192; EC 3.2.1.25]
- RhiXN_07314: beta-mannosidase [K01192; EC 3.2.1.25]
- RhiXN_11622: alpha-L-fucosidase [K01206; EC 3.2.1.51]
- RhiXN_09140: beta-hexosaminidase [K12373; EC 3.2.1.52]
- RhiXN_08135: glycoside hydrolase family 95 protein [K15923; EC 3.2.1.51]
- RhiXN_10699: glycoside hydrolase family 95 protein [K15923; EC 3.2.1.51]
- RhiXN_10703: glycoside hydrolase family 95 protein [K15923; EC 3.2.1.51]
